Regulon: LOC105175981 targets
Species: Sesamum indicum
Database: PlantRegMap
Product: NAC domain-containing protein 54
Method: promoter motif matches that lie in conserved elements or pass the FunTFBS conservation filter

Targets with a functional binding site (FunTFBS) (7):
LOC105165457, LOC105171333, LOC105171896, LOC105172905, LOC105174734, LOC105178936, LOC105178961

Targets with a motif in a conserved element (29):
LOC105175579, LOC105163228, LOC105157881, LOC105164495, LOC105158857, LOC105167013, LOC105165839, LOC105176313, LOC105161278, LOC105157513, LOC105161626, LOC105168109, LOC105164399, LOC105168409, LOC105174319, TRNAF-GAA, LOC105176504, LOC105162138, LOC105173058, LOC105169972, LOC105166424, LOC105176353, LOC105164932, LOC105176144, LOC105160794,
LOC105163061, LOC105170065, LOC105169547, LOC105173939
